Pathway: Glycolysis / Gluconeogenesis - Staphylococcus nepalensis
KEGG pathway snl00010
Organism: Staphylococcus nepalensis (Prokaryotes > Bacteria > Bacilli > Staphylococcus)
Genes are placed on KEGG's reference pathway by orthology. The organism may not use every step.
Class: Metabolism > Carbohydrate metabolism

[Glycolysis (Embden-Meyerhof pathway), glucose => pyruvate (module M00001, complete in this genome)]
1) alpha-D-Glucose => alpha-D-Glucose 6-phosphate. ATP + alpha-D-Glucose <=> ADP + alpha-D-Glucose 6-phosphate (R01786, EC 2.7.1.2). Catalysed by glucokinase: BJD96_06610.
2) alpha-D-Glucose 6-phosphate <=> D-Fructose 6-phosphate (R13199, EC 5.3.1.9). Catalysed by glucose-6-phosphate isomerase: BJD96_10050.
3) D-Fructose 6-phosphate => D-Fructose 1,6-bisphosphate. ATP + D-Fructose 6-phosphate <=> ADP + D-Fructose 1,6-bisphosphate (R00756, EC 2.7.1.11). Catalysed by 6-phosphofructokinase 1: BJD96_05900.
4) D-Fructose 1,6-bisphosphate <=> Glycerone phosphate + D-Glyceraldehyde 3-phosphate (R01068, EC 4.1.2.13). Catalysed by fructose-bisphosphate aldolase, class I: BJD96_01395; fructose-bisphosphate aldolase, class II: BJD96_04175.
5) Glycerone phosphate <=> D-Glyceraldehyde 3-phosphate. D-Glyceraldehyde 3-phosphate <=> Glycerone phosphate (R01015, EC 5.3.1.1). Catalysed by triosephosphate isomerase (TIM): BJD96_10965.
6) D-Glyceraldehyde 3-phosphate <=> 3-Phospho-D-glyceroyl phosphate. D-Glyceraldehyde 3-phosphate + Orthophosphate + NAD+ <=> 3-Phospho-D-glyceroyl phosphate + NADH + H+ (R01061, EC 1.2.1.12, 1.2.1.59). Catalysed by glyceraldehyde 3-phosphate dehydrogenase (phosphorylating): BJD96_10975; glyceraldehyde-3-phosphate dehydrogenase (NAD(P)+) (phosphorylating): BJD96_05955. Alternatively: D-Glyceraldehyde 3-phosphate + Orthophosphate + NADP+ <=> 3-Phospho-D-glyceroyl phosphate + NADPH + H+ (R01063, EC 1.2.1.59). Catalysed by glyceraldehyde-3-phosphate dehydrogenase (NAD(P)+) (phosphorylating): BJD96_05955.
7) 3-Phospho-D-glyceroyl phosphate <=> 3-Phospho-D-glycerate. ATP + 3-Phospho-D-glycerate <=> ADP + 3-Phospho-D-glyceroyl phosphate (R01512, EC 2.7.2.3). Catalysed by phosphoglycerate kinase: BJD96_10970.
8) 3-Phospho-D-glycerate <=> 2-Phospho-D-glycerate. 2-Phospho-D-glycerate <=> 3-Phospho-D-glycerate (R01518, EC 5.4.2.11, 5.4.2.12). Catalysed by 2,3-bisphosphoglycerate-dependent phosphoglycerate mutase: BJD96_02720, BJD96_13135; 2,3-bisphosphoglycerate-independent phosphoglycerate mutase: BJD96_10960.
9) 2-Phospho-D-glycerate <=> Phosphoenolpyruvate. 2-Phospho-D-glycerate <=> Phosphoenolpyruvate + H2O (R00658, EC 4.2.1.11). Catalysed by enolase 1/2/3: BJD96_10955.
10) Phosphoenolpyruvate => Pyruvate. ATP + Pyruvate <=> ADP + Phosphoenolpyruvate (R00200, EC 2.7.1.40). Catalysed by pyruvate kinase: BJD96_05905.

[Gluconeogenesis, oxaloacetate => fructose-6P (module M00003, complete in this genome)]
1) Oxaloacetate => Phosphoenolpyruvate. ATP + Oxaloacetate <=> ADP + Phosphoenolpyruvate + CO2 (R00341, EC 4.1.1.49). Catalysed by phosphoenolpyruvate carboxykinase (ATP): BJD96_05460.
2) Phosphoenolpyruvate <=> 2-Phospho-D-glycerate. Reaction R00658 (BJD96_10955), as in step 9 of module M00001.
3) 2-Phospho-D-glycerate <=> 3-Phospho-D-glycerate. Reaction R01518 (BJD96_02720, BJD96_13135, BJD96_10960), as in step 8 of module M00001.
4) 3-Phospho-D-glycerate <=> 3-Phospho-D-glyceroyl phosphate. Reaction R01512 (BJD96_10970), as in step 7 of module M00001.
5) 3-Phospho-D-glyceroyl phosphate <=> D-Glyceraldehyde 3-phosphate. Reaction R01061 (BJD96_10975, BJD96_05955), as in step 6 of module M00001. Alternatively: Reaction R01063 (BJD96_05955), as in step 6 of module M00001.
6) D-Glyceraldehyde 3-phosphate <=> Glycerone phosphate. Reaction R01015 (BJD96_10965), as in step 5 of module M00001.
7) Glycerone phosphate + D-Glyceraldehyde 3-phosphate <=> D-Fructose 1,6-bisphosphate. Reaction R01068 (BJD96_01395, BJD96_04175), as in step 4 of module M00001.
8) D-Fructose 1,6-bisphosphate => D-Fructose 6-phosphate. D-Fructose 1,6-bisphosphate + H2O <=> D-Fructose 6-phosphate + Orthophosphate (R00762, EC 3.1.3.11). Catalysed by fructose-1,6-bisphosphatase III: BJD96_02330.

[Further reactions]
* Pyruvate <=> Acetyl-CoA. 2 Reduced ferredoxin + Acetyl-CoA + CO2 + 2 H+ <=> 2 Oxidized ferredoxin + Pyruvate + CoA (R01196, EC 1.2.7.11). Catalysed by 2-oxoglutarate/2-oxoacid ferredoxin oxidoreductase subunit alpha: BJD96_08205.
* Pyruvate + Thiamin diphosphate => 2-(alpha-Hydroxyethyl)thiamine diphosphate. Pyruvate + Thiamin diphosphate <=> 2-(alpha-Hydroxyethyl)thiamine diphosphate + CO2 (R00014, EC 1.2.4.1). Catalysed by pyruvate dehydrogenase E1 component subunit alpha: BJD96_09460; pyruvate dehydrogenase E1 component subunit beta: BJD96_09455.
* 2-(alpha-Hydroxyethyl)thiamine diphosphate + Enzyme N6-(lipoyl)lysine <=> [Dihydrolipoyllysine-residue acetyltransferase] S-acetyldihydrolipoyllysine + Thiamin diphosphate (R03270, EC 1.2.4.1). Catalysed by pyruvate dehydrogenase E1 component subunit alpha: BJD96_09460; pyruvate dehydrogenase E1 component subunit beta: BJD96_09455.
* Enzyme N6-(dihydrolipoyl)lysine <=> Enzyme N6-(lipoyl)lysine. Enzyme N6-(dihydrolipoyl)lysine + NAD+ <=> Enzyme N6-(lipoyl)lysine + NADH + H+ (R07618, EC 1.8.1.4). Catalysed by dihydrolipoyl dehydrogenase: BJD96_06760, BJD96_09445.
* alpha-D-Glucose <=> beta-D-Glucose (R01602, EC 5.1.3.3). Catalysed by aldose 1-epimerase: BJD96_03160.
* beta-D-Glucose => beta-D-Glucose 6-phosphate. ATP + beta-D-Glucose <=> ADP + beta-D-Glucose 6-phosphate (R01600, EC 2.7.1.2). Catalysed by glucokinase: BJD96_06610.
* alpha-D-Glucose 6-phosphate <=> beta-D-Glucose 6-phosphate (R02739, EC 5.3.1.9). Catalysed by glucose-6-phosphate isomerase: BJD96_10050.
* alpha-D-Glucose 6-phosphate <=> beta-D-Fructose 6-phosphate (R02740, EC 5.3.1.9). Catalysed by glucose-6-phosphate isomerase: BJD96_10050.
* Acetate => Acetyl-CoA. ATP + Acetate + CoA <=> AMP + Diphosphate + Acetyl-CoA (R00235, EC 6.2.1.1). Catalysed by acetyl-CoA synthetase: BJD96_05715, BJD96_13280.
* Acetaldehyde <=> Acetate. Acetaldehyde + NAD+ + H2O <=> Acetate + NADH + H+ (R00710, EC 1.2.1.3). Catalysed by aldehyde dehydrogenase (NAD+): BJD96_00475, BJD96_04190, BJD96_07405, BJD96_13970.
* (S)-Lactate <=> Pyruvate. (S)-Lactate + NAD+ <=> Pyruvate + NADH + H+ (R00703, EC 1.1.1.27). Catalysed by L-lactate dehydrogenase: BJD96_01670, BJD96_05570.
* Ethanol <=> Acetaldehyde. Ethanol + NAD+ <=> Acetaldehyde + NADH + H+ (R00754, EC 1.1.1.1). Catalysed by S-(hydroxymethyl)glutathione dehydrogenase / alcohol dehydrogenase: BJD96_07430.
* D-Glucose 1-phosphate <=> alpha-D-Glucose 6-phosphate (R00959, EC 5.4.2.2). Catalysed by phosphoglucomutase: BJD96_09645.
* D-Glucose => alpha-D-Glucose 6-phosphate. Protein N(pi)-phospho-L-histidine + D-Glucose <=> Protein histidine + alpha-D-Glucose 6-phosphate (R02738, EC 2.7.1.199). Catalysed by sugar PTS system EIIA component: BJD96_07155; maltose/glucose PTS system EIICB component: BJD96_01590; glucose PTS system EIICBA or EIICB component: BJD96_00775.
* Salicin => Salicin 6-phosphate. Protein N(pi)-phospho-L-histidine + Salicin <=> Protein histidine + Salicin 6-phosphate (R04394, EC 2.7.1.-). Catalysed by sugar PTS system EIIA component: BJD96_07155.
* Salicin 6-phosphate => beta-D-Glucose 6-phosphate. Salicin 6-phosphate + H2O <=> Salicyl alcohol + beta-D-Glucose 6-phosphate (R05134, EC 3.2.1.86). Catalysed by 6-phospho-beta-glucosidase: BJD96_00660, BJD96_00805, BJD96_00810.
* Arbutin => Arbutin 6-phosphate. Protein N(pi)-phospho-L-histidine + Arbutin <=> Protein histidine + Arbutin 6-phosphate (R05132, EC 2.7.1.-). Catalysed by sugar PTS system EIIA component: BJD96_07155.
* Arbutin 6-phosphate => beta-D-Glucose 6-phosphate. Arbutin 6-phosphate + H2O <=> Hydroquinone + beta-D-Glucose 6-phosphate (R05133, EC 3.2.1.86). Catalysed by 6-phospho-beta-glucosidase: BJD96_00660, BJD96_00805, BJD96_00810.

[Modules complete in this genome]
* Glycolysis, core module involving three-carbon compounds (M00002)
* Gluconeogenesis, oxaloacetate => fructose-6P (M00003)
* Glycolysis (Embden-Meyerhof pathway), glucose => pyruvate (M00001)
